Araip.TE0TX targets
Arachis ipaensis, PlantRegMap

Method: promoter scan with the factor's binding motif, no further support

Genes with the motif in their promoter (638):
Araip.J4347, Araip.Q6IMF, Araip.S1FR6, Araip.SA4AT, Araip.KNV4R, Araip.TG23L, Araip.SG1MJ, Araip.Y9MUN, Araip.V0QDT, Araip.R03HJ, Araip.45013, Araip.G7PGR, Araip.SAW4M, Araip.YZ3J1, Araip.B7QQB, Araip.63JS7, Araip.ZDG01, Araip.YRI89, Araip.CB96R, Araip.68SYR, Araip.KX93R, Araip.07I87, Araip.A8CV7, Araip.X8GX1, Araip.ETZ3V,
Araip.BHA1Z, Araip.VF28S, Araip.IJ1LM, Araip.6CU5V, Araip.LU736, Araip.8NJ51, Araip.WC4AJ, Araip.H1A89, Araip.F8D9E, Araip.BDC4Y, Araip.GUW45, Araip.07SE9, Araip.8X44Y, Araip.SFD3C, Araip.M1RTA, Araip.LIY3A, Araip.MT0F6, Araip.Q5TN5, Araip.YS6YV, Araip.N6CRE, Araip.H54K8, Araip.RQN0M, Araip.22GD4, Araip.DK04C, Araip.UAL3D,
Araip.K5C49, Araip.HVE9C, Araip.W2FAF, Araip.7B7QT, Araip.SJG93, Araip.7DP4Q, Araip.Y6BZ1, Araip.2M9UG, Araip.N7QBX, Araip.Y9AEW, Araip.49P2Y, Araip.RKT5U, Araip.GF0N6, Araip.8NG38, Araip.E735L, Araip.PSL8C, Araip.4670W, Araip.59E1I, Araip.S4T15, Araip.5PQ0T, Araip.E79TS, Araip.90UF2, Araip.J8YUW, Araip.8M9CC, Araip.N37QM,
Araip.LB4AY, Araip.CF2W6, Araip.413XT, Araip.YRA5M, Araip.K8PJZ, Araip.C4RT3, Araip.JSE66, Araip.81R52, Araip.38UT1, Araip.96LNZ, Araip.K9XF4, Araip.TK177, Araip.TL612, Araip.PG8JS, Araip.LEP4V, Araip.M69DH, Araip.PZ6AQ, Araip.G01IM, Araip.PTC52, Araip.C1967, Araip.MA9QM, Araip.FY4IX, Araip.VT36N, Araip.90S60, Araip.K12W7,
Araip.H57DJ, Araip.18H86, Araip.M8PCI, Araip.18MYY, Araip.PI3IW, Araip.AU4RC, Araip.UNZ2S, Araip.5W8ET, Araip.HN4AX, Araip.7IA4E, Araip.Q0PDK, Araip.R39EK, Araip.4CL10, Araip.3VP76, Araip.RN23D, Araip.H5M7Y, Araip.IDH2T, Araip.545WZ, Araip.SV39M, Araip.3TX6Y, Araip.XJ0WX, Araip.08W23, Araip.A8ULT, Araip.B71N6, Araip.GA2HJ,
Araip.Q6R65, Araip.LJ9LD, Araip.P1T6C, Araip.HK29J, Araip.J8WL7, Araip.IK3M2, Araip.PCQ8X, Araip.T5XL3, Araip.MEG0S, Araip.5S6SM, Araip.N7GH3, Araip.F7Q4D, Araip.PD9J4, Araip.XT0QC, Araip.56NQP, Araip.4Y2LM, Araip.N1ACS, Araip.52SVG, Araip.R8NTB, Araip.F8GAV, Araip.I0L4J, Araip.Z8ZP8, Araip.WIC8H, Araip.L9Z7W, Araip.UB7EK,
Araip.B5XHT, Araip.RR7BI, Araip.KDR9B, Araip.29TIB, Araip.U91ZC, Araip.Y65HX, Araip.RTH86, Araip.CDN9A, Araip.X3B4L, Araip.V37LB, Araip.AC9FU, Araip.0979J, Araip.MC8FW, Araip.4P0DM, Araip.BR51T, Araip.G8YP2, Araip.TGL12, Araip.F6M0X, Araip.QS0ER, Araip.28KDV, Araip.3Z628, Araip.52AKB, Araip.4PC2S, Araip.J66BF, Araip.FN0M9,
Araip.PAQ5T, Araip.FZ5NH, Araip.BPJ9Y, Araip.J0E3T, Araip.CK6FF, Araip.WV5H0, Araip.L7MLK, Araip.9D2L2, Araip.NU6A6, Araip.3M7BY, Araip.YG3K5, Araip.3815Q, Araip.I5LHA, Araip.0Y7RP, Araip.92NHI, Araip.30KDS, Araip.87KKE, Araip.G6I2F, Araip.SYM3I, Araip.XI4TD, Araip.XN1E0, Araip.1309E, Araip.YQ03N, Araip.JAU44, Araip.JG6CB,
Araip.5Z7Y8, Araip.9SB9D, Araip.2CI6D, Araip.777AU, Araip.2986K, Araip.QGJ4Q, Araip.0JA9V, Araip.FS20H, Araip.CD6ZR, Araip.8VN1R, Araip.NH8GX, Araip.ZM8I6, Araip.61MS0, Araip.ZU216, Araip.ESG10, Araip.98TRK, Araip.31654, Araip.38EB6, Araip.9XF7R, Araip.J496S, Araip.P77E9, Araip.MJ7YV, Araip.211YA, Araip.0HF3D, Araip.5PW4N,
Araip.K06R1, Araip.Q9ZLY, Araip.Z5G6Y, Araip.AUN5Y, Araip.0SN25, Araip.7P6R8, Araip.HCK5K, Araip.GK73E, Araip.F5V5K, Araip.A9W5T, Araip.K6R63, Araip.8Z0XR, Araip.WC34V, Araip.71W8G, Araip.GHC1H, Araip.KF2FW, Araip.4UH7X, Araip.L3PRF, Araip.U3JRJ, Araip.P48HV, Araip.G0JGA, Araip.C25JN, Araip.BC3UW, Araip.J0SSB, Araip.71Z4W,
Araip.AJ3LW, Araip.TG21P, Araip.DNL7I, Araip.W1CYM, Araip.U3YGJ, Araip.AW92K, Araip.JXK8Q, Araip.RR7LT, Araip.ZS6W1, Araip.G5G6P, Araip.36XSB, Araip.UB71V, Araip.XS1ZW, Araip.RBW8D, Araip.UNE6U, Araip.CH767, Araip.XC3V5, Araip.IPV2S, Araip.WI8FY, Araip.U3N24, Araip.Y91DR, Araip.YK96B, Araip.7ZW9R, Araip.DD35U, Araip.T07E1,
Araip.AG4E6, Araip.X4U9P, Araip.BHS09, Araip.I34RY, Araip.UD0TW, Araip.H9YL4, Araip.0Y7II, Araip.EN88B, Araip.B5SJ0, Araip.N4R7Y, Araip.J2LHI, Araip.9063F, Araip.J79NL, Araip.Q6SEN, Araip.N4CW3, Araip.I4K9J, Araip.W08BU, Araip.JD5VD, Araip.SP2SD, Araip.UA5AR, Araip.SMI4I, Araip.N3P4J, Araip.16C3C, Araip.A24ZP, Araip.SBA9Y,
Araip.PHQ92, Araip.7RJ08, Araip.KNK1T, Araip.LH9ET, Araip.86EAD, Araip.0C76H, Araip.FBL3D, Araip.W69TP, Araip.0DJ5J, Araip.XXV1L, Araip.KY3RW, Araip.18B0N, Araip.S1EEK, Araip.U0QE9, Araip.0417M, Araip.VKB3S, Araip.N3T6S, Araip.FZ182, Araip.WQ37R, Araip.056SD, Araip.29WLV, Araip.XM2RN, Araip.KTB45, Araip.SXN7B, Araip.HC3DT,
Araip.B17B9, Araip.JY62W, Araip.DC7FR, Araip.L0ILA, Araip.95FLI, Araip.JJZ9K, Araip.LAZ31, Araip.HRH30, Araip.T6TH7, Araip.Z162Q, Araip.GD26H, Araip.4ZH90, Araip.HQE2H, Araip.JBH22, Araip.PT29S, Araip.V3GDT, Araip.DB2MX, Araip.634WB, Araip.SN69I, Araip.D7QRK, Araip.R02HG, Araip.V8TEX, Araip.WIG6Z, Araip.JD4SK, Araip.Q3TVW,
Araip.77AM3, Araip.I7XUT, Araip.ENB6Y, Araip.PMI93, Araip.37LGT, Araip.MR753, Araip.NHY2M, Araip.ML4Q2, Araip.TV6NN, Araip.5PH05, Araip.0CJ5Z, Araip.LLK88, Araip.EVZ7H, Araip.QN926, Araip.58SHK, Araip.L5JJM, Araip.9VB0F, Araip.LV2K7, Araip.6Q7EM, Araip.1NU1C, Araip.R7A4Q, Araip.C56IQ, Araip.YFE02, Araip.Z8C65, Araip.R8WCI,
Araip.LR8DS, Araip.SA4MT, Araip.ZZ89Q, Araip.VG57R, Araip.M8E98, Araip.K5BLV, Araip.C1KC3, Araip.RQ18Z, Araip.ERZ5M, Araip.R6UE6, Araip.RV1BG, Araip.K7HA1, Araip.M9WMF, Araip.M35KP, Araip.HQU0B, Araip.WL5P9, Araip.Q54YF, Araip.Q0E91, Araip.8AS9F, Araip.22E3Q, Araip.SD3KX, Araip.PC4TT, Araip.HXY9R, Araip.GMI9L, Araip.7DL1X,
Araip.YA3QS, Araip.XAB60, Araip.76AK6, Araip.BYZ3J, Araip.Z0RAA, Araip.V48FN, Araip.RT9GM, Araip.2NW5M, Araip.S6J4N, Araip.G25KD, Araip.5CZ5R, Araip.Y5VI0, Araip.E6LL7, Araip.S2DR4, Araip.1Q2JA, Araip.B514W, Araip.68P4Q, Araip.VUD15, Araip.B5GI2, Araip.FDN2A, Araip.0RA9U, Araip.S3SRW, Araip.TE25V, Araip.38U15, Araip.6BH36,
Araip.EYI9E, Araip.G982V, Araip.WZ813, Araip.3AC4F, Araip.J8W35, Araip.JM3RT, Araip.49ESP, Araip.VZP0Q, Araip.Y5AH6, Araip.GQM3W, Araip.35TJL, Araip.50QF7, Araip.VWW6N, Araip.KL306, Araip.LP8AE, Araip.US434, Araip.DB4YJ, Araip.2EL0K, Araip.U61TZ, Araip.V7X1B, Araip.Z3SRH, Araip.54L6V, Araip.BU4Y3, Araip.3GQ4D, Araip.913NI,
Araip.FLN6I, Araip.I3TLX, Araip.JQC2X, Araip.76FUN, Araip.S5ADV, Araip.AIF11, Araip.WK30G, Araip.KRV6R, Araip.YXX5A, Araip.MM0L9, Araip.D2YT9, Araip.YJC1H, Araip.YA74Z, Araip.UZF4Z, Araip.I63B3, Araip.XZ1BQ, Araip.VA01H, Araip.R7X63, Araip.0F5DW, Araip.R3TVX, Araip.PB567, Araip.T8VVL, Araip.001AN, Araip.W6AR2, Araip.MC19H,
Araip.Y3DX3, Araip.664WZ, Araip.Y5VT5, Araip.H5FJR, Araip.HYF2W, Araip.ZLV6B, Araip.EK37H, Araip.VIE9M, Araip.XXE3X, Araip.IR6Z3, Araip.UF9PL, Araip.Y6K7H, Araip.UXI1E, Araip.3YI3V, Araip.D2YEW, Araip.H78X2, Araip.KW598, Araip.RQ3D1, Araip.1V2RF, Araip.Y1ZJ1, Araip.LE14M, Araip.Y0TCW, Araip.W2QM3, Araip.29YPW, Araip.U9WZ6,
Araip.AG9PE, Araip.S2MVC, Araip.KB117, Araip.KQ45Q, Araip.8H3LV, Araip.QL51L, Araip.WC3LU, Araip.1S0XH, Araip.6453M, Araip.TGK8L, Araip.426A8, Araip.HG0ZS, Araip.FI3VK, Araip.15GFF, Araip.52T6Q, Araip.ZA5MN, Araip.FY40B, Araip.68NU9, Araip.SK3SZ, Araip.R261D, Araip.GBB8G, Araip.JH42K, Araip.WCB6Y, Araip.L4HB6, Araip.60R7H,
Araip.MB3M2, Araip.RE11A, Araip.J9UJ5, Araip.YK7WR, Araip.3L043, Araip.ALZ57, Araip.YUL12, Araip.N17SK, Araip.S90FS, Araip.F8FTM, Araip.HJA4F, Araip.0FW1S, Araip.ZH9N0, Araip.3B4QB, Araip.YNN0D, Araip.K7V9T, Araip.DPG3Z, Araip.I33DN, Araip.8X2GG, Araip.R4I7B, Araip.T3L7M, Araip.N237L, Araip.Q38L7, Araip.R2FTY, Araip.U7CA5,
Araip.90WI8, Araip.9K8IZ, Araip.K31DL, Araip.VWZ2K, Araip.S3IMP, Araip.FL0V7, Araip.AMF5I, Araip.7EN7C, Araip.F7XYX, Araip.I0PWR, Araip.D7SFG, Araip.82TSZ, Araip.Q0R4V, Araip.B6PBN, Araip.TSK3A, Araip.WA5TF, Araip.QV64G, Araip.RAU96, Araip.GSP7W, Araip.JU0CQ, Araip.AV34P, Araip.JLC9M, Araip.F2HA2, Araip.5W6W8, Araip.1JM0U,
Araip.GZM57, Araip.VLB39, Araip.JL870, Araip.X3N2R, Araip.M4HDH, Araip.L6K9U, Araip.SPI6Z, Araip.U1VAJ, Araip.P55FI, Araip.SL0EY, Araip.GG6SL, Araip.65ZUC, Araip.ZZ07E, Araip.I73VG, Araip.DK3E3, Araip.5N036, Araip.C8JUY, Araip.V3D5V, Araip.B7FR3, Araip.6F7K8, Araip.GR360, Araip.0HT7P, Araip.RW8G5, Araip.BRA33, Araip.PL3R0,
Araip.TS829, Araip.A8Y1N, Araip.Q4B2P, Araip.YZ4UE, Araip.NH0MF, Araip.85HBZ, Araip.EM6MA, Araip.HJD15, Araip.D2BGZ, Araip.0LJ0X, Araip.AC3ZQ, Araip.G9779, Araip.EM9HZ, Araip.V2HMA, Araip.HA0EK, Araip.ZW3NP, Araip.L8U3T, Araip.P9WCH, Araip.IQV0U, Araip.H2VQG, Araip.9ZV2X, Araip.N44JY, Araip.1C6PF, Araip.I6KFJ, Araip.5CZ27,
Araip.Z1BSJ, Araip.TM1QI, Araip.0CW1D, Araip.W8403, Araip.81N35, Araip.UN3P4, Araip.A5V7C, Araip.P9GRX, Araip.IU61G, Araip.EV6IH, Araip.N32Q2, Araip.A830F, Araip.F1TTK
